MapMan bin: Vesicle trafficking > Golgi-ER retrograde trafficking > Coat protein I (COPI) coatomer machinery > coat protein complex > cargo adaptor F-subcomplex > subunit beta
Species: Selaginella moellendorffii
Database: MapMan bin assignment (PLAZA 5.0)
Identifier: 22.2.1.1.4.1
Parent bin: Vesicle trafficking > Golgi-ER retrograde trafficking > Coat protein I (COPI) coatomer machinery > coat protein complex > cargo adaptor F-subcomplex

Genes assigned to this bin (1):
- SMO348G0069
